Alanine, aspartate and glutamate metabolism - Brucella ceti TE28753-12
KEGG pathway bcee00250
Organism: Brucella ceti TE28753-12 (Prokaryotes > Bacteria > Alphaproteobacteria > Brucella)
Projected from a reference pathway through KEGG orthologs, so not all of it need apply to this organism.
Only part of this genome's gene assignments is listed here.
Class: Metabolism > Amino acid metabolism

GABA (gamma-Aminobutyrate) shunt (module M00027, complete in this genome)
(1) L-Glutamate => 4-Aminobutanoate. L-Glutamate <=> 4-Aminobutanoate + CO2 (R00261, EC 4.1.1.15). Catalysed by glutamate decarboxylase: gadB (V568_201023).
(2) 4-Aminobutanoate <=> Succinate semialdehyde. 4-Aminobutanoate + Pyruvate <=> Succinate semialdehyde + L-Alanine (R10178, EC 2.6.1.96). Catalysed by 4-aminobutyrate---pyruvate transaminase: V568_102003.
(3) Succinate semialdehyde => Succinate. Succinate semialdehyde + NAD+ + H2O <=> Succinate + NADH + H+ (R00713, EC 1.2.1.16). Catalysed by succinate-semialdehyde dehydrogenase / glutarate-semialdehyde dehydrogenase: V568_100417, V568_200248, V568_200973. Alternatively: Succinate semialdehyde + NADP+ + H2O <=> Succinate + NADPH + H+ (R00714, EC 1.2.1.16, 1.2.1.79). Catalysed by succinate-semialdehyde dehydrogenase / glutarate-semialdehyde dehydrogenase: V568_100417, V568_200248, V568_200973.

Further reactions
- L-Glutamate <=> Ammonia + 2-Oxoglutarate. L-Glutamate + NADP+ + H2O <=> 2-Oxoglutarate + Ammonia + NADPH + H+ (R00248, EC 1.4.1.13, 1.4.1.4). Catalysed by glutamate dehydrogenase (NADP+): V568_101960; glutamate synthase (NADPH) small chain: V568_200044.
- L-Glutamine + 2-Oxoglutarate => L-Glutamate. 2 L-Glutamate + NADP+ <=> L-Glutamine + 2-Oxoglutarate + NADPH + H+ (R00114, EC 1.4.1.13). Catalysed by glutamate synthase (NADPH) small chain: V568_200044.
- L-Glutamate => L-Glutamine. ATP + L-Glutamate + Ammonia <=> ADP + Orthophosphate + L-Glutamine (R00253, EC 6.3.1.2). Catalysed by glutamine synthetase: V568_101096, V568_200590, V568_200612.
- L-Glutamine => Ammonia + L-Glutamate. L-Glutamine + H2O <=> L-Glutamate + Ammonia (R00256, EC 3.5.1.2, 6.3.5.5). Catalysed by glutaminase: V568_201019; carbamoyl-phosphate synthase large subunit: V568_100572, V568_100573; carbamoyl-phosphate synthase small subunit: V568_100577; phosphoribosylformylglycinamidine synthase subunit PurQ / glutaminase: V568_101272.
- L-Glutamine => Carbamoyl phosphate. 2 ATP + L-Glutamine + HCO3- + H2O <=> 2 ADP + Orthophosphate + L-Glutamate + Carbamoyl phosphate (R00575, EC 6.3.5.5). Catalysed by carbamoyl-phosphate synthase large subunit: V568_100572, V568_100573; carbamoyl-phosphate synthase small subunit: V568_100577.
- L-Glutamine => D-Glucosamine 6-phosphate. L-Glutamine + D-Fructose 6-phosphate <=> L-Glutamate + D-Glucosamine 6-phosphate (R00768, EC 2.6.1.16). Catalysed by glutamine---fructose-6-phosphate transaminase (isomerizing): V568_200428, V568_200766.
- L-Glutamine => 5-Phosphoribosylamine. 5-Phosphoribosylamine + Diphosphate + L-Glutamate <=> L-Glutamine + 5-Phospho-alpha-D-ribose 1-diphosphate + H2O (R01072, EC 2.4.2.14). Catalysed by amidophosphoribosyltransferase: V568_101697.
- (S)-1-Pyrroline-5-carboxylate <=> L-Glutamate. (S)-1-Pyrroline-5-carboxylate + NAD+ + 2 H2O <=> L-Glutamate + NADH + H+ (R00707, EC 1.2.1.88). Catalysed by RHH-type transcriptional regulator, proline utilization regulon repressor / proline dehydrogenase / delta 1-pyrroline-5-carboxylate dehydrogenase: V568_200622.
- (S)-1-Pyrroline-5-carboxylate <=> L-Glutamate. (S)-1-Pyrroline-5-carboxylate + NADP+ + 2 H2O <=> L-Glutamate + NADPH + H+ (R00708, EC 1.2.1.88). Catalysed by RHH-type transcriptional regulator, proline utilization regulon repressor / proline dehydrogenase / delta 1-pyrroline-5-carboxylate dehydrogenase: V568_200622.
- L-Aspartate <=> Oxaloacetate. L-Aspartate + 2-Oxoglutarate <=> Oxaloacetate + L-Glutamate (R00355, EC 2.6.1.1). Catalysed by aspartate aminotransferase: V568_100566.
- L-Asparagine => L-Aspartate. L-Asparagine + H2O <=> L-Aspartate + Ammonia (R00485, EC 3.5.1.1). Catalysed by L-asparaginase: V568_100111.
- L-Aspartate => Fumarate. L-Aspartate <=> Fumarate + Ammonia (R00490, EC 4.3.1.1). Catalysed by aspartate ammonia-lyase: V568_100113.
- L-Aspartate => N6-(1,2-Dicarboxyethyl)-AMP. GTP + IMP + L-Aspartate <=> GDP + Orthophosphate + N6-(1,2-Dicarboxyethyl)-AMP (R01135, EC 6.3.4.4). Catalysed by adenylosuccinate synthase: purA (V568_100378).
- N6-(1,2-Dicarboxyethyl)-AMP => Fumarate. N6-(1,2-Dicarboxyethyl)-AMP <=> Fumarate + AMP (R01083, EC 4.3.2.2). Catalysed by adenylosuccinate lyase: V568_101264.
- L-Aspartate => N-Carbamoyl-L-aspartate. Carbamoyl phosphate + L-Aspartate <=> Orthophosphate + N-Carbamoyl-L-aspartate (R01397, EC 2.1.3.2). Catalysed by aspartate carbamoyltransferase catalytic subunit: V568_200744.
- N-(L-Arginino)succinate => Fumarate. N-(L-Arginino)succinate <=> Fumarate + L-Arginine (R01086, EC 4.3.2.1). Catalysed by argininosuccinate lyase: argH (V568_100090).

Modules complete in this genome
- GABA (gamma-Aminobutyrate) shunt (M00027)
